# Mycolic acid biosynthesis - Clostridium argentinense
KEGG pathway carg00074
Organism: Clostridium argentinense (Prokaryotes > Bacteria > Clostridia > Clostridium)
Projected from a reference pathway through KEGG orthologs, so not all of it need apply to this organism.
Class: Metabolism > Lipid metabolism

[Reactions]
Malonyl-CoA + Acyl-carrier protein => Malonyl-[acyl-carrier protein]. Malonyl-CoA + Acyl-carrier protein <=> CoA + Malonyl-[acyl-carrier protein] (R01626, EC 2.3.1.39). Catalysed by [acyl-carrier-protein] S-malonyltransferase: RSJ17_01805.
Apo-[acyl-carrier protein] => Acyl-carrier protein. CoA + Apo-[acyl-carrier protein] <=> Adenosine 3',5'-bisphosphate + Acyl-carrier protein (R01625, EC 2.7.8.7). Catalysed by holo-[acyl-carrier protein] synthase: RSJ17_05550.

[Other genes on the map]
RSJ17_01795: acyl carrier protein [K02078]
RSJ17_14805: acyl carrier protein [K02078]
